Enzyme classification > EC_2 transferases > EC_2.7 transferase transferring phosphorus-containing group
Sequoiadendron giganteum, MapMan bin assignment (PLAZA 5.0)

Identifier: 50.2.7
Parent bin: Enzyme classification > EC_2 transferases

Genes assigned to this bin (787):
SEGI_18990, SEGI_27355, SEGI_26688, SEGI_10685, SEGI_10770, SEGI_07297, SEGI_27383, SEGI_01271, SEGI_28408, SEGI_15385, SEGI_24746, SEGI_14818, SEGI_37295, SEGI_10290, SEGI_05869, SEGI_34586, SEGI_10975, SEGI_02177, SEGI_01971, SEGI_20743, SEGI_17829, SEGI_25165, SEGI_18818, SEGI_12287, SEGI_06249,
SEGI_07770, SEGI_28411, SEGI_34808, SEGI_04917, SEGI_28019, SEGI_19149, SEGI_10471, SEGI_13266, SEGI_14163, SEGI_26402, SEGI_19867, SEGI_00020, SEGI_06278, SEGI_07994, SEGI_06235, SEGI_40762, SEGI_39823, SEGI_07567, SEGI_39593, SEGI_27729, SEGI_21440, SEGI_13812, SEGI_11192, SEGI_29335, SEGI_25480,
SEGI_05512, SEGI_40472, SEGI_26690, SEGI_35685, SEGI_37728, SEGI_25415, SEGI_29005, SEGI_40410, SEGI_09215, SEGI_02802, SEGI_36878, SEGI_16643, SEGI_04152, SEGI_35725, SEGI_10213, SEGI_22954, SEGI_26320, SEGI_40034, SEGI_10800, SEGI_22056, SEGI_35119, SEGI_27430, SEGI_22200, SEGI_05075, SEGI_32249,
SEGI_15419, SEGI_03945, SEGI_03792, SEGI_03013, SEGI_02439, SEGI_37103, SEGI_00535, SEGI_31592, SEGI_21868, SEGI_03672, SEGI_05216, SEGI_17075, SEGI_35964, SEGI_31307, SEGI_11229, SEGI_04937, SEGI_32982, SEGI_13205, SEGI_27204, SEGI_18020, SEGI_35705, SEGI_02762, SEGI_03912, SEGI_30435, SEGI_13430,
SEGI_05896, SEGI_22003, SEGI_38086, SEGI_02732, SEGI_38490, SEGI_37642, SEGI_25280, SEGI_10253, SEGI_24566, SEGI_00338, SEGI_34837, SEGI_32255, SEGI_00403, SEGI_40437, SEGI_34606, SEGI_33905, SEGI_06614, SEGI_27534, SEGI_38742, SEGI_11537, SEGI_36174, SEGI_32217, SEGI_06391, SEGI_02325, SEGI_30893,
SEGI_02595, SEGI_32543, SEGI_22088, SEGI_34371, SEGI_13537, SEGI_39871, SEGI_06656, SEGI_15113, SEGI_23108, SEGI_18572, SEGI_09105, SEGI_21522, SEGI_08570, SEGI_17263, SEGI_07039, SEGI_28304, SEGI_15445, SEGI_18293, SEGI_23381, SEGI_30862, SEGI_01760, SEGI_13331, SEGI_06159, SEGI_31442, SEGI_04066,
SEGI_21390, SEGI_38539, SEGI_06682, SEGI_04370, SEGI_14589, SEGI_27433, SEGI_20031, SEGI_13157, SEGI_01039, SEGI_18650, SEGI_13475, SEGI_17589, SEGI_23783, SEGI_41567, SEGI_33050, SEGI_07449, SEGI_03258, SEGI_09233, SEGI_23748, SEGI_22172, SEGI_05675, SEGI_31572, SEGI_05989, SEGI_06582, SEGI_41500,
SEGI_19550, SEGI_41255, SEGI_07601, SEGI_20467, SEGI_07144, SEGI_38642, SEGI_24230, SEGI_06751, SEGI_34617, SEGI_17859, SEGI_29377, SEGI_19600, SEGI_19964, SEGI_06376, SEGI_20627, SEGI_12206, SEGI_20137, SEGI_09121, SEGI_18683, SEGI_39527, SEGI_07500, SEGI_03860, SEGI_35184, SEGI_19674, SEGI_07637,
SEGI_32066, SEGI_06650, SEGI_30158, SEGI_34652, SEGI_30945, SEGI_33794, SEGI_05120, SEGI_08930, SEGI_11070, SEGI_24896, SEGI_00083, SEGI_07970, SEGI_08632, SEGI_36400, SEGI_07369, SEGI_13372, SEGI_23884, SEGI_10307, SEGI_21619, SEGI_28407, SEGI_37598, SEGI_20315, SEGI_24702, SEGI_36618, SEGI_34397,
SEGI_18827, SEGI_14400, SEGI_22374, SEGI_20697, SEGI_30249, SEGI_26869, SEGI_32538, SEGI_33897, SEGI_00253, SEGI_33679, SEGI_36974, SEGI_17418, SEGI_12965, SEGI_12286, SEGI_05909, SEGI_33100, SEGI_26260, SEGI_09285, SEGI_41333, SEGI_31851, SEGI_33243, SEGI_23020, SEGI_39473, SEGI_15980, SEGI_04474,
SEGI_19005, SEGI_33851, SEGI_17537, SEGI_29967, SEGI_29712, SEGI_03188, SEGI_00075, SEGI_41331, SEGI_03097, SEGI_01387, SEGI_38367, SEGI_29015, SEGI_28009, SEGI_12258, SEGI_38187, SEGI_41484, SEGI_40873, SEGI_20463, SEGI_17069, SEGI_15700, SEGI_05761, SEGI_23945, SEGI_04151, SEGI_37001, SEGI_35136,
SEGI_39982, SEGI_39689, SEGI_23078, SEGI_22022, SEGI_17544, SEGI_12439, SEGI_28001, SEGI_14047, SEGI_10415, SEGI_22334, SEGI_14281, SEGI_09047, SEGI_26384, SEGI_37144, SEGI_41368, SEGI_17704, SEGI_33663, SEGI_12609, SEGI_38325, SEGI_38505, SEGI_16356, SEGI_10256, SEGI_13692, SEGI_40095, SEGI_28965,
SEGI_32499, SEGI_40016, SEGI_07856, SEGI_05858, SEGI_04293, SEGI_32044, SEGI_24562, SEGI_09621, SEGI_38466, SEGI_07046, SEGI_01655, SEGI_33464, SEGI_29003, SEGI_09426, SEGI_11471, SEGI_12494, SEGI_03406, SEGI_01726, SEGI_37923, SEGI_08939, SEGI_33468, SEGI_38925, SEGI_02590, SEGI_40293, SEGI_18674,
SEGI_41490, SEGI_13481, SEGI_22238, SEGI_19335, SEGI_22134, SEGI_19476, SEGI_24347, SEGI_07530, SEGI_29156, SEGI_23815, SEGI_08717, SEGI_26098, SEGI_32098, SEGI_04408, SEGI_02378, SEGI_18853, SEGI_32919, SEGI_01793, SEGI_04948, SEGI_39523, SEGI_33736, SEGI_16613, SEGI_01284, SEGI_06231, SEGI_17424,
SEGI_22664, SEGI_15736, SEGI_33233, SEGI_21690, SEGI_23401, SEGI_06881, SEGI_34978, SEGI_18401, SEGI_13953, SEGI_14108, SEGI_28073, SEGI_34962, SEGI_12764, SEGI_29294, SEGI_28401, SEGI_33341, SEGI_27312, SEGI_16331, SEGI_05206, SEGI_33101, SEGI_12132, SEGI_17307, SEGI_14590, SEGI_07146, SEGI_32277,
SEGI_41427, SEGI_30245, SEGI_04267, SEGI_12952, SEGI_26386, SEGI_14999, SEGI_41050, SEGI_30678, SEGI_35655, SEGI_18027, SEGI_37526, SEGI_00818, SEGI_21427, SEGI_33979, SEGI_24519, SEGI_07037, SEGI_35282, SEGI_33117, SEGI_13977, SEGI_26340, SEGI_36334, SEGI_25810, SEGI_15144, SEGI_37769, SEGI_21701,
SEGI_26655, SEGI_32814, SEGI_16738, SEGI_13219, SEGI_22118, SEGI_23692, SEGI_40708, SEGI_24256, SEGI_25106, SEGI_13097, SEGI_15226, SEGI_23015, SEGI_30832, SEGI_23496, SEGI_02644, SEGI_11771, SEGI_18908, SEGI_16676, SEGI_31013, SEGI_09497, SEGI_08103, SEGI_01430, SEGI_10252, SEGI_06821, SEGI_11423,
SEGI_18591, SEGI_09622, SEGI_06775, SEGI_39466, SEGI_19645, SEGI_01718, SEGI_13534, SEGI_23728, SEGI_15777, SEGI_13562, SEGI_09362, SEGI_08748, SEGI_28648, SEGI_34567, SEGI_05007, SEGI_05468, SEGI_06550, SEGI_32971, SEGI_35912, SEGI_18227, SEGI_10737, SEGI_19399, SEGI_33556, SEGI_29431, SEGI_06848,
SEGI_41502, SEGI_00761, SEGI_36771, SEGI_11370, SEGI_30857, SEGI_06313, SEGI_32434, SEGI_36921, SEGI_16838, SEGI_35814, SEGI_40958, SEGI_14939, SEGI_25543, SEGI_27438, SEGI_00103, SEGI_27724, SEGI_21962, SEGI_33035, SEGI_07801, SEGI_01073, SEGI_10303, SEGI_04426, SEGI_33355, SEGI_34827, SEGI_28674,
SEGI_25635, SEGI_32805, SEGI_19836, SEGI_12491, SEGI_14429, SEGI_41588, SEGI_39199, SEGI_00956, SEGI_05432, SEGI_20531, SEGI_16841, SEGI_34118, SEGI_22515, SEGI_03746, SEGI_23825, SEGI_18700, SEGI_29141, SEGI_22103, SEGI_33473, SEGI_38966, SEGI_25459, SEGI_11124, SEGI_21757, SEGI_01665, SEGI_30267,
SEGI_32989, SEGI_20939, SEGI_02559, SEGI_39256, SEGI_07389, SEGI_30868, SEGI_20964, SEGI_39623, SEGI_15640, SEGI_04825, SEGI_41063, SEGI_23086, SEGI_26198, SEGI_26601, SEGI_00604, SEGI_29443, SEGI_31447, SEGI_11720, SEGI_27357, SEGI_34759, SEGI_05860, SEGI_28251, SEGI_12508, SEGI_39777, SEGI_26096,
SEGI_37056, SEGI_34429, SEGI_11948, SEGI_31834, SEGI_17482, SEGI_06594, SEGI_12616, SEGI_21820, SEGI_36738, SEGI_02088, SEGI_24039, SEGI_03372, SEGI_03894, SEGI_23226, SEGI_34667, SEGI_01514, SEGI_29803, SEGI_16631, SEGI_14190, SEGI_02455, SEGI_06789, SEGI_22178, SEGI_41205, SEGI_18251, SEGI_03468,
SEGI_33967, SEGI_08730, SEGI_36826, SEGI_10625, SEGI_24897, SEGI_24684, SEGI_12499, SEGI_10949, SEGI_33852, SEGI_02241, SEGI_25485, SEGI_41054, SEGI_36885, SEGI_22069, SEGI_31122, SEGI_04000, SEGI_30385, SEGI_40137, SEGI_02833, SEGI_25536, SEGI_20638, SEGI_36073, SEGI_27693, SEGI_29197, SEGI_39782,
SEGI_10042, SEGI_22132, SEGI_03209, SEGI_18191, SEGI_16550, SEGI_10869, SEGI_07553, SEGI_00178, SEGI_08855, SEGI_19169, SEGI_26292, SEGI_03974, SEGI_07169, SEGI_28860, SEGI_36803, SEGI_37246, SEGI_06117, SEGI_39387, SEGI_25560, SEGI_09961, SEGI_04279, SEGI_20937, SEGI_05417, SEGI_31509, SEGI_33518,
SEGI_31319, SEGI_25037, SEGI_35509, SEGI_23422, SEGI_06284, SEGI_27190, SEGI_02828, SEGI_01919, SEGI_03194, SEGI_10673, SEGI_15429, SEGI_13463, SEGI_28788, SEGI_11605, SEGI_24121, SEGI_18813, SEGI_10593, SEGI_17340, SEGI_33033, SEGI_09525, SEGI_28762, SEGI_39774, SEGI_22759, SEGI_27896, SEGI_36127,
SEGI_14886, SEGI_10659, SEGI_09050, SEGI_20557, SEGI_06306, SEGI_08058, SEGI_38045, SEGI_07577, SEGI_14803, SEGI_00454, SEGI_15054, SEGI_13818, SEGI_01827, SEGI_02483, SEGI_39618, SEGI_24957, SEGI_15332, SEGI_23276, SEGI_08612, SEGI_23773, SEGI_05183, SEGI_20545, SEGI_18204, SEGI_36924, SEGI_33376,
SEGI_07171, SEGI_13145, SEGI_17733, SEGI_22152, SEGI_34148, SEGI_07833, SEGI_03390, SEGI_33181, SEGI_38849, SEGI_34170, SEGI_11699, SEGI_09639, SEGI_36616, SEGI_24117, SEGI_41323, SEGI_27582, SEGI_27872, SEGI_31400, SEGI_18824, SEGI_03143, SEGI_13116, SEGI_17259, SEGI_06460, SEGI_40003, SEGI_33555,
SEGI_31518, SEGI_10727, SEGI_37461, SEGI_37500, SEGI_32811, SEGI_29408, SEGI_40896, SEGI_30790, SEGI_02404, SEGI_27087, SEGI_03826, SEGI_22098, SEGI_25443, SEGI_23295, SEGI_35864, SEGI_27333, SEGI_27320, SEGI_41509, SEGI_12645, SEGI_15396, SEGI_12789, SEGI_31943, SEGI_17933, SEGI_09493, SEGI_27390,
SEGI_40800, SEGI_17977, SEGI_37157, SEGI_06037, SEGI_25290, SEGI_12824, SEGI_21478, SEGI_06096, SEGI_32216, SEGI_04586, SEGI_15292, SEGI_08261, SEGI_17882, SEGI_13650, SEGI_11002, SEGI_38209, SEGI_21171, SEGI_40622, SEGI_40182, SEGI_35977, SEGI_30933, SEGI_29716, SEGI_39041, SEGI_33899, SEGI_04358,
SEGI_00981, SEGI_02850, SEGI_41545, SEGI_02415, SEGI_05184, SEGI_39027, SEGI_16316, SEGI_00515, SEGI_33086, SEGI_38271, SEGI_19666, SEGI_33489, SEGI_34497, SEGI_27777, SEGI_30202, SEGI_32291, SEGI_16002, SEGI_40676, SEGI_22631, SEGI_18790, SEGI_12017, SEGI_40128, SEGI_34247, SEGI_16343, SEGI_37304,
SEGI_31953, SEGI_07364, SEGI_11299, SEGI_06422, SEGI_08705, SEGI_20364, SEGI_05743, SEGI_21429, SEGI_12008, SEGI_18931, SEGI_07072, SEGI_03717, SEGI_18543, SEGI_13587, SEGI_38168, SEGI_25805, SEGI_23167, SEGI_00241, SEGI_20952, SEGI_31797, SEGI_16526, SEGI_28551, SEGI_00278, SEGI_10492, SEGI_14601,
SEGI_11238, SEGI_15181, SEGI_02400, SEGI_22281, SEGI_20436, SEGI_20108, SEGI_29480, SEGI_40557, SEGI_14871, SEGI_14793, SEGI_28680, SEGI_18000
